MapMan bin: not assigned (part 2 of 4)
Species: Physcomitrium patens
Database: MapMan bin assignment (MapMan 3, cosmoss V1.6)
Identifier: 35
Child terms with annotated genes: not assigned > no ontology (2196); not assigned > unknown (5086)

not assigned > no ontology, continued:
Pp1s9_89V6.1, Pp1s14_290V6.2, Pp1s83_234V6.3, Pp1s138_185V6.1, Pp1s146_63V6.1, Pp1s1_40V6.1, Pp1s26_175V6.1, Pp1s125_44V6.1, Pp1s1_828V6.2, Pp1s116_49V6.2, Pp1s157_11V6.1, Pp1s28_264V6.1, Pp1s152_83V6.1, Pp1s211_100V6.1, Pp1s91_64V6.1, Pp1s132_180V6.1, Pp1s406_2V6.2, Pp1s13_291V6.2, Pp1s54_318V6.3, Pp1s80_24V6.2, Pp1s5_163V6.2, Pp1s117_62V6.2, Pp1s158_133V6.1, Pp1s5_325V6.6, Pp1s121_77V6.1,
Pp1s29_139V6.1, Pp1s43_235V6.1, Pp1s35_376V6.3, Pp1s13_33V6.1, Pp1s142_113V6.4, Pp1s4_280V6.1, Pp1s41_21V6.2, Pp1s223_23V6.1, Pp1s99_188V6.1, Pp1s223_59V6.2, Pp1s15_13V6.1, Pp1s145_27V6.1, Pp1s159_80V6.1, Pp1s336_70V6.1, Pp1s91_249V6.1, Pp1s110_16V6.1, Pp1s88_5V6.1, Pp1s15_49V6.1, Pp1s7_222V6.1, Pp1s2_272V6.2, Pp1s2_294V6.1, Pp1s24_206V6.2, Pp1s5_248V6.1, Pp1s169_102V6.1, Pp1s197_52V6.1,
Pp1s81_46V6.1, Pp1s13_356V6.2, Pp1s228_24V6.2, Pp1s349_6V6.1, Pp1s37_70V6.1, Pp1s124_58V6.1, Pp1s325_17V6.1, Pp1s131_75V6.1, Pp1s18_199V6.1, Pp1s116_27V6.1, Pp1s283_87V6.1, Pp1s173_64V6.1, Pp1s53_55V6.3, Pp1s55_143V6.2, Pp1s3_167V6.1, Pp1s36_292V6.5, Pp1s78_117V6.1, Pp1s316_69V6.2, Pp1s271_43V6.1, Pp1s190_37V6.2, Pp1s1_419V6.1, Pp1s220_89V6.1, Pp1s36_174V6.1, Pp1s204_4V6.1, Pp1s336_66V6.1,
Pp1s32_210V6.2, Pp1s478_13V6.1, Pp1s13_282V6.2, Pp1s28_350V6.1, Pp1s78_210V6.2, Pp1s213_141V6.1, Pp1s101_134V6.1, Pp1s195_72V6.1, Pp1s70_253V6.1, Pp1s78_210V6.1, Pp1s351_49V6.1, Pp1s203_79V6.1, Pp1s51_57V6.2, Pp1s54_191V6.1, Pp1s121_168V6.1, Pp1s74_218V6.1, Pp1s206_35V6.1, Pp1s255_67V6.1, Pp1s81_250V6.2, Pp1s218_52V6.1, Pp1s232_48V6.1, Pp1s221_11V6.1, Pp1s147_77V6.2, Pp1s110_91V6.2, Pp1s291_56V6.1,
Pp1s263_108V6.1, Pp1s895_1V6.1, Pp1s534_1V6.4, Pp1s2_272V6.1, Pp1s381_30V6.2, Pp1s189_106V6.1, Pp1s230_90V6.1, Pp1s96_93V6.1, Pp1s14_321V6.1, Pp1s1_376V6.1, Pp1s255_54V6.1, Pp1s113_185V6.1, Pp1s135_111V6.1, Pp1s142_113V6.2, Pp1s263_14V6.1, Pp1s81_214V6.1, Pp1s58_127V6.2, Pp1s293_107V6.1, Pp1s115_99V6.1, Pp1s4_323V6.1, Pp1s39_382V6.1, Pp1s246_71V6.1, Pp1s118_67V6.1, Pp1s73_61V6.1, Pp1s5_325V6.1,
Pp1s181_92V6.1, Pp1s35_31V6.1, Pp1s164_28V6.1, Pp1s439_14V6.1, Pp1s30_173V6.2, Pp1s107_159V6.1, Pp1s229_22V6.3, Pp1s294_17V6.1, Pp1s280_36V6.1, Pp1s11_172V6.1, Pp1s40_68V6.1, Pp1s248_66V6.1, Pp1s4_6V6.1, Pp1s40_42V6.1, Pp1s377_21V6.2, Pp1s60_236V6.2, Pp1s131_91V6.1, Pp1s15_212V6.1, Pp1s33_209V6.1, Pp1s140_64V6.1, Pp1s51_38V6.1, Pp1s42_91V6.1, Pp1s171_148V6.1, Pp1s105_8V6.1, Pp1s76_57V6.1,
Pp1s317_77V6.1, Pp1s181_58V6.3, Pp1s167_49V6.1, Pp1s14_333V6.1, Pp1s174_92V6.1, Pp1s235_78V6.1, Pp1s14_55V6.1, Pp1s322_42V6.1, Pp1s314_26V6.1, Pp1s28_407V6.1, Pp1s67_169V6.1, Pp1s16_32V6.1, Pp1s34_186V6.3, Pp1s363_9V6.1, Pp1s55_88V6.1, Pp1s75_40V6.1, Pp1s488_8V6.1, Pp1s54_102V6.1, Pp1s125_63V6.1, Pp1s36_68V6.1, Pp1s14_357V6.1, Pp1s162_132V6.1, Pp1s374_11V6.1, Pp1s53_101V6.1, Pp1s403_53V6.1,
Pp1s880_1V6.1, Pp1s2_193V6.2, Pp1s141_29V6.2, Pp1s318_71V6.1, Pp1s120_80V6.1, Pp1s401_17V6.1, Pp1s396_28V6.1, Pp1s269_93V6.1, Pp1s206_25V6.1, Pp1s223_23V6.2, Pp1s363_15V6.1, Pp1s86_24V6.1, Pp1s150_116V6.2, Pp1s62_34V6.1, Pp1s197_167V6.2, Pp1s13_136V6.1, Pp1s38_167V6.1, Pp1s2_117V6.1, Pp1s307_58V6.1, Pp1s66_288V6.1, Pp1s1097_2V6.1, Pp1s568_5V6.1, Pp1s80_179V6.2, Pp1s61_59V6.1, Pp1s3_192V6.1,
Pp1s148_92V6.1, Pp1s55_143V6.1, Pp1s295_24V6.1, Pp1s508_3V6.1, Pp1s20_335V6.1, Pp1s8_146V6.1, Pp1s7_375V6.1, Pp1s30_154V6.1, Pp1s138_111V6.1, Pp1s40_23V6.1, Pp1s281_9V6.2, Pp1s309_69V6.3, Pp1s352_43V6.2, Pp1s20_258V6.1, Pp1s53_55V6.2, Pp1s24_249V6.3, Pp1s88_59V6.1, Pp1s70_232V6.1, Pp1s31_131V6.1, Pp1s211_113V6.1, Pp1s15_95V6.1, Pp1s40_42V6.2, Pp1s231_41V6.1, Pp1s18_77V6.2, Pp1s458_5V6.3,
Pp1s281_108V6.1, Pp1s116_27V6.2, Pp1s31_189V6.1, Pp1s223_84V6.1, Pp1s154_6V6.1, Pp1s9_391V6.1, Pp1s322_17V6.1, Pp1s18_210V6.1, Pp1s39_340V6.1, Pp1s36_292V6.4, Pp1s53_66V6.1, Pp1s37_13V6.1, Pp1s155_48V6.1, Pp1s35_153V6.1, Pp1s61_93V6.1, Pp1s138_185V6.2, Pp1s276_43V6.1, Pp1s448_34V6.1, Pp1s18_267V6.2, Pp1s282_60V6.2, Pp1s37_345V6.1, Pp1s287_25V6.1, Pp1s9_203V6.1, Pp1s83_71V6.1, Pp1s344_9V6.1,
Pp1s70_161V6.3, Pp1s84_268V6.1, Pp1s351_56V6.1, Pp1s28_31V6.1, Pp1s389_18V6.1, Pp1s12_367V6.1, Pp1s212_81V6.1, Pp1s19_32V6.1, Pp1s95_68V6.2, Pp1s247_38V6.1, Pp1s96_110V6.1, Pp1s118_113V6.1, Pp1s257_49V6.1, Pp1s310_50V6.1, Pp1s30_11V6.1, Pp1s114_33V6.2, Pp1s15_13V6.2, Pp1s2_225V6.1, Pp1s275_45V6.1, Pp1s440_18V6.1, Pp1s110_14V6.1, Pp1s79_119V6.1, Pp1s21_177V6.4, Pp1s26_48V6.1, Pp1s224_83V6.2,
Pp1s201_18V6.1, Pp1s266_24V6.2, Pp1s16_374V6.1, Pp1s315_54V6.1, Pp1s17_60V6.1, Pp1s126_73V6.1, Pp1s24_206V6.5, Pp1s7_148V6.1, Pp1s7_127V6.5, Pp1s2_247V6.1, Pp1s2_70V6.1, Pp1s142_89V6.1, Pp1s97_204V6.1, Pp1s446_7V6.1, Pp1s206_26V6.1, Pp1s173_63V6.1, Pp1s188_40V6.1, Pp1s1011_6V6.1, Pp1s234_26V6.3, Pp1s1_97V6.1, Pp1s255_3V6.1, Pp1s185_38V6.1, Pp1s65_123V6.1, Pp1s258_47V6.1, Pp1s147_55V6.1,
Pp1s81_46V6.2, Pp1s21_416V6.3, Pp1s352_5V6.3, Pp1s96_127V6.1, Pp1s21_218V6.3, Pp1s69_133V6.3, Pp1s349_1V6.1, Pp1s172_38V6.1, Pp1s30_193V6.1, Pp1s540_10V6.1, Pp1s33_22V6.1, Pp1s35_89V6.1, Pp1s201_19V6.1, Pp1s129_195V6.1, Pp1s52_217V6.1, Pp1s171_18V6.1, Pp1s66_7V6.1, Pp1s158_197V6.1, Pp1s87_48V6.4, Pp1s283_4V6.1, Pp1s139_64V6.1, Pp1s91_41V6.1, Pp1s278_13V6.1, Pp1s209_35V6.1, Pp1s58_105V6.1,
Pp1s44_325V6.1, Pp1s54_317V6.1, Pp1s814_2V6.1, Pp1s28_115V6.1, Pp1s2_327V6.1, Pp1s29_109V6.1, Pp1s114_33V6.5, Pp1s21_383V6.1, Pp1s300_8V6.1, Pp1s14_357V6.2, Pp1s11_404V6.1, Pp1s102_101V6.1, Pp1s155_86V6.2, Pp1s1_59V6.1, Pp1s68_52V6.1, Pp1s9_128V6.1, Pp1s70_161V6.2, Pp1s17_94V6.1, Pp1s106_38V6.1, Pp1s246_134V6.1, Pp1s23_273V6.1, Pp1s111_15V6.1, Pp1s271_62V6.1, Pp1s58_61V6.1, Pp1s172_80V6.1,
Pp1s358_47V6.1, Pp1s402_41V6.1, Pp1s184_35V6.1, Pp1s69_133V6.4, Pp1s100_247V6.1, Pp1s31_293V6.2, Pp1s210_92V6.1, Pp1s452_21V6.1, Pp1s217_12V6.1, Pp1s114_118V6.1, Pp1s2_244V6.1, Pp1s2_699V6.1, Pp1s116_27V6.3, Pp1s194_136V6.1, Pp1s225_71V6.1, Pp1s42_239V6.1, Pp1s540_6V6.1, Pp1s21_361V6.1, Pp1s30_13V6.1, Pp1s381_30V6.1, Pp1s189_49V6.1

not assigned > unknown (5086):
Pp1s76_118V6.1, Pp1s108_144V6.1, Pp1s98_214V6.1, Pp1s122_13V6.1, Pp1s21_419V6.1, Pp1s137_223V6.1, Pp1s37_121V6.1, Pp1s65_135V6.1, Pp1s212_26V6.1, Pp1s127_73V6.2, Pp1s195_69V6.1, Pp1s99_108V6.1, Pp1s13_90V6.1, Pp1s44_238V6.1, Pp1s36_230V6.5, Pp1s303_85V6.1, Pp1s23_31V6.2, Pp1s1_338V6.2, Pp1s117_102V6.1, Pp1s32_338V6.2, Pp1s82_150V6.1, Pp1s323_75V6.1, Pp1s88_24V6.2, Pp1s176_121V6.1, Pp1s279_63V6.1,
Pp1s334_73V6.1, Pp1s391_11V6.1, Pp1s104_216V6.1, Pp1s9_30V6.1, Pp1s47_4V6.1, Pp1s114_99V6.2, Pp1s117_92V6.1, Pp1s41_174V6.1, Pp1s41_150V6.1, Pp1s233_54V6.1, Pp1s65_58V6.1, Pp1s36_229V6.1, Pp1s31_392V6.1, Pp1s403_7V6.1, Pp1s168_27V6.1, Pp1s7_459V6.1, Pp1s81_148V6.1, Pp1s21_36V6.1, Pp1s68_62V6.2, Pp1s38_323V6.1, Pp1s38_76V6.4, Pp1s104_142V6.1, Pp1s389_27V6.1, Pp1s98_214V6.4, Pp1s147_151V6.1,
Pp1s61_17V6.3, Pp1s314_51V6.2, Pp1s177_38V6.1, Pp1s419_36V6.1, Pp1s36_318V6.1, Pp1s402_47V6.1, Pp1s35_195V6.1, Pp1s269_13V6.2, Pp1s7_96V6.1, Pp1s104_98V6.1, Pp1s143_167V6.1, Pp1s103_117V6.3, Pp1s81_42V6.2, Pp1s300_36V6.1, Pp1s268_10V6.1, Pp1s264_24V6.1, Pp1s118_113V6.1, Pp1s34_252V6.1, Pp1s116_58V6.1, Pp1s207_72V6.1, Pp1s16_245V6.1, Pp1s16_23V6.1, Pp1s60_183V6.1, Pp1s21_356V6.1, Pp1s386_28V6.1,
Pp1s250_6V6.1, Pp1s12_208V6.2, Pp1s242_9V6.1, Pp1s395_20V6.1, Pp1s25_8V6.1, Pp1s184_15V6.1, Pp1s162_25V6.1, Pp1s51_166V6.1, Pp1s387_13V6.1, Pp1s6_203V6.1, Pp1s1_76V6.1, Pp1s15_404V6.1, Pp1s15_265V6.1, Pp1s79_220V6.1, Pp1s7_417V6.1, Pp1s5_53V6.1, Pp1s59_333V6.1, Pp1s4_75V6.1, Pp1s140_74V6.1, Pp1s46_128V6.1, Pp1s140_138V6.1, Pp1s31_348V6.2, Pp1s54_307V6.1, Pp1s169_73V6.1, Pp1s273_31V6.1,
Pp1s56_198V6.1, Pp1s117_81V6.1, Pp1s24_26V6.3, Pp1s270_35V6.1, Pp1s22_107V6.1, Pp1s141_129V6.1, Pp1s283_9V6.2, Pp1s293_101V6.2, Pp1s279_1V6.1, Pp1s224_75V6.1, Pp1s1_522V6.1, Pp1s337_12V6.2, Pp1s24_116V6.1, Pp1s274_63V6.1, Pp1s98_192V6.3, Pp1s53_184V6.1, Pp1s27_297V6.1, Pp1s14_317V6.3, Pp1s99_168V6.1, Pp1s47_178V6.2, Pp1s241_54V6.1, Pp1s22_163V6.1, Pp1s24_152V6.2, Pp1s99_188V6.1, Pp1s156_123V6.3,
Pp1s184_44V6.1, Pp1s214_2V6.1, Pp1s20_3V6.1, Pp1s165_48V6.1, Pp1s194_22V6.1, Pp1s83_118V6.2, Pp1s130_197V6.2, Pp1s90_240V6.2, Pp1s297_39V6.1, Pp1s15_135V6.1, Pp1s224_85V6.1, Pp1s9_164V6.2, Pp1s167_46V6.1, Pp1s235_42V6.4, Pp1s14_120V6.1, Pp1s402_35V6.1, Pp1s312_13V6.1, Pp1s31_121V6.1, Pp1s125_16V6.1, Pp1s15_111V6.1, Pp1s217_70V6.1, Pp1s26_125V6.1, Pp1s344_26V6.1, Pp1s59_249V6.2, Pp1s106_69V6.1,
Pp1s195_27V6.1, Pp1s98_214V6.2, Pp1s4_280V6.2, Pp1s215_7V6.1, Pp1s204_93V6.1, Pp1s504_13V6.1, Pp1s82_30V6.2, Pp1s160_41V6.1, Pp1s135_61V6.1, Pp1s140_106V6.1, Pp1s352_62V6.1, Pp1s317_73V6.1, Pp1s29_221V6.2, Pp1s223_97V6.1, Pp1s326_65V6.2, Pp1s167_126V6.1, Pp1s145_167V6.1, Pp1s38_297V6.2, Pp1s155_76V6.1, Pp1s6_281V6.1, Pp1s38_350V6.1, Pp1s355_62V6.1, Pp1s54_237V6.2, Pp1s90_172V6.1, Pp1s70_53V6.1,
Pp1s78_175V6.1, Pp1s12_280V6.1, Pp1s220_95V6.1, Pp1s237_60V6.3, Pp1s44_12V6.3, Pp1s38_22V6.3, Pp1s116_81V6.1, Pp1s75_170V6.3, Pp1s7_359V6.2, Pp1s83_226V6.1, Pp1s71_354V6.1, Pp1s78_55V6.1, Pp1s42_244V6.1, Pp1s119_119V6.1, Pp1s37_67V6.3, Pp1s433_8V6.1, Pp1s292_42V6.2, Pp1s121_15V6.1, Pp1s71_250V6.1, Pp1s231_41V6.1, Pp1s327_41V6.1, Pp1s13_42V6.1, Pp1s163_93V6.2, Pp1s180_26V6.1, Pp1s79_64V6.1,
Pp1s112_162V6.1, Pp1s2_543V6.1, Pp1s36_236V6.1, Pp1s299_6V6.1, Pp1s430_30V6.3, Pp1s224_127V6.2, Pp1s404_21V6.1, Pp1s395_22V6.1, Pp1s32_336V6.1, Pp1s83_84V6.1, Pp1s118_69V6.1, Pp1s90_74V6.1, Pp1s220_84V6.2, Pp1s42_75V6.1, Pp1s88_151V6.2, Pp1s170_75V6.1, Pp1s434_10V6.1, Pp1s10_367V6.1, Pp1s97_256V6.1, Pp1s84_245V6.1, Pp1s299_74V6.4, Pp1s79_2V6.4, Pp1s146_119V6.2, Pp1s250_9V6.1, Pp1s22_153V6.3,
Pp1s31_65V6.2, Pp1s401_34V6.1, Pp1s280_14V6.1, Pp1s462_9V6.1, Pp1s32_186V6.1, Pp1s232_86V6.1, Pp1s192_88V6.1, Pp1s138_131V6.1, Pp1s147_26V6.1, Pp1s240_76V6.1, Pp1s84_219V6.2, Pp1s100_240V6.1, Pp1s358_19V6.1, Pp1s77_293V6.2, Pp1s7_259V6.1, Pp1s126_26V6.3, Pp1s74_9V6.1, Pp1s137_124V6.1, Pp1s49_182V6.1, Pp1s210_87V6.1, Pp1s103_117V6.4, Pp1s96_236V6.2, Pp1s31_253V6.1, Pp1s21_255V6.1, Pp1s30_28V6.1,
Pp1s157_38V6.1, Pp1s229_34V6.1, Pp1s34_165V6.1, Pp1s9_203V6.1, Pp1s99_150V6.1, Pp1s429_31V6.3, Pp1s83_24V6.1, Pp1s5_290V6.1, Pp1s1_848V6.1, Pp1s351_42V6.1, Pp1s104_16V6.2, Pp1s353_28V6.2, Pp1s26_294V6.1, Pp1s27_358V6.1, Pp1s118_85V6.1, Pp1s1_534V6.1, Pp1s136_89V6.1, Pp1s145_80V6.2, Pp1s22_323V6.1, Pp1s158_82V6.1, Pp1s277_69V6.1, Pp1s235_65V6.1, Pp1s241_31V6.1, Pp1s181_63V6.1, Pp1s38_287V6.3,
Pp1s42_258V6.1, Pp1s5_248V6.3, Pp1s93_67V6.1, Pp1s7_359V6.1, Pp1s392_15V6.1, Pp1s23_97V6.3, Pp1s148_56V6.2, Pp1s230_33V6.2, Pp1s227_17V6.1, Pp1s449_7V6.2, Pp1s246_43V6.1, Pp1s52_236V6.1, Pp1s197_15V6.2, Pp1s42_7V6.1, Pp1s28_330V6.3, Pp1s129_105V6.1, Pp1s54_11V6.1, Pp1s36_230V6.1, Pp1s155_9V6.1, Pp1s103_77V6.1, Pp1s63_215V6.5, Pp1s80_87V6.1, Pp1s67_33V6.1, Pp1s6_131V6.1, Pp1s10_400V6.1,
Pp1s13_430V6.1, Pp1s214_57V6.1, Pp1s152_136V6.1, Pp1s42_196V6.3, Pp1s184_112V6.1, Pp1s409_25V6.1, Pp1s111_173V6.1, Pp1s32_238V6.1, Pp1s68_295V6.1, Pp1s112_85V6.1, Pp1s227_74V6.2, Pp1s135_36V6.1, Pp1s161_107V6.1, Pp1s66_210V6.1, Pp1s335_84V6.1, Pp1s13_344V6.1, Pp1s2_53V6.1, Pp1s28_247V6.1, Pp1s13_273V6.2, Pp1s16_51V6.1, Pp1s105_86V6.1, Pp1s33_275V6.1, Pp1s177_19V6.2, Pp1s163_106V6.1, Pp1s100_73V6.1,
Pp1s7_433V6.1, Pp1s246_8V6.1, Pp1s114_102V6.1, Pp1s312_45V6.1, Pp1s169_16V6.1, Pp1s43_235V6.1, Pp1s340_19V6.3, Pp1s205_10V6.1, Pp1s214_10V6.1, Pp1s164_112V6.2, Pp1s545_12V6.1, Pp1s137_233V6.2, Pp1s357_19V6.1, Pp1s441_34V6.1, Pp1s273_53V6.1, Pp1s92_76V6.4, Pp1s53_47V6.1, Pp1s220_85V6.2, Pp1s41_160V6.1, Pp1s28_45V6.2, Pp1s150_79V6.1, Pp1s282_26V6.1, Pp1s197_137V6.1, Pp1s322_42V6.1, Pp1s36_13V6.1,
Pp1s122_25V6.2, Pp1s206_16V6.1, Pp1s104_212V6.2, Pp1s298_75V6.1, Pp1s31_352V6.1, Pp1s324_44V6.6, Pp1s145_57V6.1, Pp1s16_360V6.1, Pp1s180_31V6.2, Pp1s178_70V6.1, Pp1s145_70V6.1, Pp1s39_126V6.1, Pp1s86_22V6.1, Pp1s56_119V6.1, Pp1s28_290V6.1, Pp1s17_10V6.1, Pp1s2_186V6.1, Pp1s69_198V6.1, Pp1s405_35V6.1, Pp1s240_110V6.2, Pp1s87_175V6.1, Pp1s11_159V6.1, Pp1s15_456V6.1, Pp1s30_121V6.1, Pp1s371_45V6.1,
Pp1s12_372V6.1, Pp1s68_152V6.1, Pp1s299_74V6.1, Pp1s139_65V6.1, Pp1s3_490V6.1, Pp1s172_43V6.1, Pp1s53_159V6.1, Pp1s7_129V6.1, Pp1s199_68V6.1, Pp1s229_8V6.2, Pp1s242_65V6.1, Pp1s18_197V6.1, Pp1s390_24V6.1, Pp1s213_121V6.1, Pp1s245_77V6.1, Pp1s444_4V6.1, Pp1s395_50V6.1, Pp1s335_17V6.1, Pp1s1_338V6.1, Pp1s302_11V6.1, Pp1s532_3V6.1, Pp1s189_109V6.1, Pp1s309_83V6.1, Pp1s36_350V6.1, Pp1s457_20V6.1,
Pp1s87_57V6.1, Pp1s364_44V6.1, Pp1s43_209V6.2, Pp1s19_118V6.1, Pp1s440_18V6.1, Pp1s97_89V6.1, Pp1s204_5V6.1, Pp1s47_4V6.2, Pp1s214_32V6.1, Pp1s300_58V6.1, Pp1s64_217V6.1, Pp1s428_20V6.1, Pp1s149_89V6.1, Pp1s198_18V6.1, Pp1s241_84V6.1, Pp1s195_11V6.1, Pp1s28_328V6.1, Pp1s60_173V6.1, Pp1s138_48V6.1, Pp1s250_36V6.1, Pp1s26_204V6.2, Pp1s3_213V6.1, Pp1s396_13V6.1, Pp1s76_150V6.1, Pp1s80_68V6.1,
Pp1s20_264V6.1, Pp1s387_43V6.1, Pp1s181_57V6.4, Pp1s85_94V6.1, Pp1s1_338V6.3, Pp1s148_28V6.1, Pp1s233_35V6.2, Pp1s37_343V6.1, Pp1s84_154V6.2, Pp1s269_93V6.1, Pp1s35_166V6.1, Pp1s22_242V6.1, Pp1s196_65V6.3, Pp1s158_184V6.1, Pp1s115_107V6.1, Pp1s427_21V6.1, Pp1s57_138V6.1, Pp1s18_210V6.1, Pp1s478_13V6.1, Pp1s57_92V6.1, Pp1s35_182V6.2, Pp1s31_308V6.1, Pp1s59_40V6.1, Pp1s44_236V6.1, Pp1s33_393V6.2,
Pp1s336_51V6.1, Pp1s306_49V6.1, Pp1s33_127V6.1, Pp1s422_9V6.1, Pp1s116_157V6.1, Pp1s328_30V6.1, Pp1s51_315V6.1, Pp1s33_390V6.1, Pp1s165_47V6.1, Pp1s238_55V6.1, Pp1s161_69V6.1, Pp1s73_179V6.1, Pp1s20_121V6.1, Pp1s5_51V6.1, Pp1s338_37V6.1, Pp1s309_61V6.4, Pp1s65_270V6.1, Pp1s35_328V6.3, Pp1s227_129V6.1, Pp1s143_4V6.1, Pp1s125_56V6.1, Pp1s87_175V6.3, Pp1s100_108V6.1, Pp1s375_35V6.5, Pp1s115_59V6.3,
Pp1s136_154V6.2, Pp1s114_32V6.2, Pp1s129_157V6.2, Pp1s139_46V6.1, Pp1s197_11V6.2, Pp1s88_182V6.1, Pp1s95_30V6.1, Pp1s454_2V6.1, Pp1s29_76V6.1, Pp1s41_200V6.2, Pp1s61_319V6.1, Pp1s122_49V6.2, Pp1s55_49V6.1, Pp1s49_258V6.1, Pp1s139_123V6.1, Pp1s73_94V6.1, Pp1s118_25V6.1, Pp1s475_2V6.1, Pp1s269_44V6.1, Pp1s324_48V6.1, Pp1s19_66V6.1, Pp1s234_70V6.2, Pp1s369_18V6.1, Pp1s143_149V6.1, Pp1s108_76V6.1,
Pp1s55_123V6.1, Pp1s89_29V6.1, Pp1s53_211V6.1, Pp1s166_108V6.1, Pp1s82_66V6.1, Pp1s228_6V6.1, Pp1s64_57V6.1, Pp1s374_50V6.1, Pp1s105_31V6.2, Pp1s21_32V6.1, Pp1s68_81V6.1, Pp1s95_118V6.4, Pp1s119_14V6.1, Pp1s107_26V6.1, Pp1s31_282V6.1, Pp1s427_2V6.2, Pp1s27_86V6.3, Pp1s180_22V6.1, Pp1s137_216V6.1, Pp1s42_88V6.3, Pp1s292_63V6.1, Pp1s89_183V6.1, Pp1s98_136V6.2, Pp1s123_101V6.1, Pp1s22_241V6.2,
Pp1s137_275V6.1, Pp1s5_307V6.1, Pp1s15_433V6.3, Pp1s123_22V6.3, Pp1s281_9V6.1, Pp1s512_6V6.1, Pp1s65_279V6.2, Pp1s100_48V6.1, Pp1s307_65V6.1, Pp1s132_45V6.1, Pp1s403_21V6.1, Pp1s40_291V6.1, Pp1s449_10V6.1, Pp1s39_369V6.2, Pp1s92_44V6.1, Pp1s118_33V6.1, Pp1s194_125V6.1, Pp1s78_28V6.5, Pp1s427_2V6.1, Pp1s39_99V6.1, Pp1s11_133V6.1, Pp1s130_296V6.1, Pp1s19_93V6.2, Pp1s21_329V6.1, Pp1s92_55V6.3,
Pp1s220_84V6.1, Pp1s23_72V6.1, Pp1s9_212V6.3, Pp1s25_380V6.1, Pp1s78_51V6.2, Pp1s135_101V6.2, Pp1s112_121V6.1, Pp1s18_65V6.1, Pp1s42_198V6.1, Pp1s207_52V6.2, Pp1s55_143V6.2, Pp1s150_25V6.2, Pp1s169_102V6.1, Pp1s335_60V6.1, Pp1s154_13V6.1, Pp1s125_41V6.1, Pp1s181_127V6.1, Pp1s17_139V6.1, Pp1s125_101V6.2, Pp1s126_118V6.1, Pp1s79_85V6.1, Pp1s242_50V6.1, Pp1s65_114V6.1, Pp1s1_59V6.1, Pp1s14_416V6.1,
Pp1s24_206V6.5, Pp1s17_307V6.2, Pp1s92_70V6.1, Pp1s35_210V6.1, Pp1s11_311V6.1, Pp1s281_62V6.2, Pp1s449_7V6.1, Pp1s228_14V6.1, Pp1s387_11V6.1, Pp1s7_127V6.1, Pp1s52_75V6.1, Pp1s1_243V6.1, Pp1s118_110V6.1, Pp1s116_9V6.1, Pp1s406_8V6.1, Pp1s54_193V6.1, Pp1s59_218V6.1, Pp1s123_47V6.1, Pp1s91_24V6.1, Pp1s316_11V6.1, Pp1s45_250V6.3, Pp1s123_123V6.1, Pp1s161_63V6.1, Pp1s57_228V6.1, Pp1s147_121V6.1,
Pp1s69_206V6.1, Pp1s27_91V6.1, Pp1s340_19V6.2, Pp1s79_138V6.1, Pp1s52_161V6.2, Pp1s204_96V6.1, Pp1s23_300V6.2, Pp1s22_222V6.1, Pp1s61_4V6.2, Pp1s264_42V6.2, Pp1s354_33V6.1, Pp1s109_35V6.1, Pp1s196_45V6.1, Pp1s115_106V6.1, Pp1s200_89V6.2, Pp1s220_62V6.1, Pp1s78_6V6.1, Pp1s51_22V6.1, Pp1s130_292V6.1, Pp1s75_170V6.1, Pp1s332_33V6.1, Pp1s141_29V6.4, Pp1s319_43V6.1, Pp1s1_491V6.1, Pp1s81_201V6.1,
Pp1s4_263V6.1, Pp1s84_48V6.4, Pp1s68_181V6.1, Pp1s23_191V6.1, Pp1s273_53V6.2, Pp1s65_163V6.2, Pp1s96_146V6.2, Pp1s62_94V6.6, Pp1s163_106V6.2, Pp1s69_200V6.1, Pp1s52_161V6.1, Pp1s34_86V6.2, Pp1s50_183V6.1, Pp1s26_137V6.1, Pp1s42_187V6.1, Pp1s184_15V6.2, Pp1s23_300V6.1, Pp1s100_188V6.1, Pp1s91_120V6.1, Pp1s375_55V6.1, Pp1s52_46V6.1, Pp1s58_85V6.1, Pp1s42_88V6.4, Pp1s178_40V6.1, Pp1s53_169V6.1,
Pp1s130_196V6.1, Pp1s14_311V6.1, Pp1s89_237V6.1, Pp1s63_110V6.1, Pp1s132_40V6.1, Pp1s137_233V6.1, Pp1s87_46V6.1, Pp1s199_126V6.1, Pp1s396_7V6.1, Pp1s122_101V6.2, Pp1s78_143V6.1, Pp1s492_4V6.1, Pp1s28_407V6.2, Pp1s176_126V6.1, Pp1s28_328V6.3, Pp1s109_271V6.1, Pp1s286_22V6.1, Pp1s126_81V6.1, Pp1s258_37V6.1, Pp1s11_178V6.1, Pp1s54_301V6.1, Pp1s104_182V6.1, Pp1s58_237V6.1, Pp1s72_188V6.3, Pp1s457_25V6.1,
Pp1s198_54V6.1, Pp1s59_249V6.3, Pp1s60_184V6.1, Pp1s25_336V6.1, Pp1s1_850V6.1, Pp1s184_9V6.2, Pp1s273_53V6.3, Pp1s73_217V6.1, Pp1s248_87V6.2, Pp1s51_336V6.1, Pp1s1_443V6.1, Pp1s260_5V6.1, Pp1s409_46V6.1, Pp1s78_7V6.2, Pp1s285_18V6.1, Pp1s174_46V6.2, Pp1s200_89V6.1, Pp1s136_123V6.1, Pp1s197_15V6.1, Pp1s142_26V6.1, Pp1s34_186V6.1, Pp1s66_60V6.1, Pp1s95_118V6.2, Pp1s523_20V6.1, Pp1s229_47V6.1,
Pp1s2_272V6.1, Pp1s127_102V6.1, Pp1s290_20V6.1, Pp1s25_243V6.1, Pp1s194_13V6.1, Pp1s257_100V6.1, Pp1s39_388V6.1, Pp1s53_148V6.1, Pp1s96_157V6.1, Pp1s64_33V6.1, Pp1s213_42V6.1, Pp1s17_13V6.1, Pp1s14_350V6.2, Pp1s192_70V6.1, Pp1s65_181V6.1, Pp1s223_112V6.2, Pp1s65_300V6.1, Pp1s310_6V6.1, Pp1s19_275V6.1, Pp1s249_98V6.1, Pp1s66_233V6.1, Pp1s39_350V6.2, Pp1s58_197V6.1, Pp1s387_18V6.3, Pp1s66_16V6.1,
Pp1s211_155V6.1, Pp1s54_181V6.1, Pp1s66_141V6.2, Pp1s72_298V6.2, Pp1s150_41V6.1, Pp1s10_9V6.1, Pp1s126_137V6.1, Pp1s281_87V6.1, Pp1s79_42V6.1, Pp1s56_227V6.2, Pp1s15_348V6.1, Pp1s222_136V6.1, Pp1s248_84V6.1, Pp1s245_1V6.1, Pp1s4_415V6.1, Pp1s157_69V6.1, Pp1s174_92V6.2, Pp1s460_21V6.2, Pp1s160_60V6.1, Pp1s95_93V6.1, Pp1s51_47V6.1, Pp1s45_267V6.1, Pp1s15_355V6.1, Pp1s28_290V6.2, Pp1s181_57V6.3,
Pp1s64_46V6.2, Pp1s91_54V6.3, Pp1s358_27V6.1, Pp1s9_363V6.1, Pp1s329_19V6.1, Pp1s58_100V6.3, Pp1s336_13V6.1, Pp1s118_104V6.1, Pp1s75_172V6.1, Pp1s6_410V6.1, Pp1s25_202V6.1, Pp1s11_129V6.1, Pp1s567_14V6.1, Pp1s290_7V6.1, Pp1s200_1V6.1, Pp1s23_229V6.1, Pp1s22_101V6.1, Pp1s163_113V6.1, Pp1s130_175V6.2, Pp1s387_11V6.3, Pp1s92_76V6.1, Pp1s211_115V6.1, Pp1s326_28V6.2, Pp1s53_155V6.1, Pp1s24_241V6.1,
Pp1s213_90V6.1, Pp1s398_12V6.1, Pp1s92_93V6.1, Pp1s253_31V6.1, Pp1s306_41V6.1, Pp1s149_139V6.1, Pp1s92_55V6.2, Pp1s22_166V6.1, Pp1s268_2V6.1, Pp1s91_42V6.1, Pp1s72_188V6.1, Pp1s83_135V6.3, Pp1s21_302V6.1, Pp1s240_29V6.1, Pp1s276_97V6.1, Pp1s68_224V6.1, Pp1s355_8V6.1, Pp1s184_123V6.1, Pp1s61_17V6.2, Pp1s35_262V6.2, Pp1s79_2V6.3, Pp1s34_408V6.1, Pp1s9_210V6.1, Pp1s31_187V6.2, Pp1s456_27V6.1,
Pp1s25_348V6.1, Pp1s23_97V6.2, Pp1s89_131V6.2, Pp1s34_47V6.1, Pp1s65_137V6.1, Pp1s69_245V6.1, Pp1s277_37V6.1, Pp1s362_7V6.1, Pp1s40_127V6.1, Pp1s21_190V6.2, Pp1s25_169V6.1, Pp1s78_96V6.1, Pp1s124_10V6.1, Pp1s105_58V6.1, Pp1s141_96V6.2, Pp1s5_196V6.2, Pp1s33_127V6.2, Pp1s160_80V6.2, Pp1s90_25V6.1, Pp1s211_152V6.1, Pp1s123_140V6.3, Pp1s178_116V6.1, Pp1s118_150V6.1, Pp1s17_113V6.1, Pp1s44_284V6.1,
Pp1s13_123V6.1, Pp1s54_279V6.1, Pp1s102_16V6.2, Pp1s112_236V6.3, Pp1s104_99V6.1, Pp1s90_40V6.1, Pp1s59_319V6.1, Pp1s226_73V6.1, Pp1s345_44V6.1, Pp1s119_48V6.4, Pp1s69_14V6.1, Pp1s32_273V6.1, Pp1s8_146V6.1, Pp1s339_15V6.1, Pp1s52_75V6.2, Pp1s5_404V6.1, Pp1s79_49V6.1, Pp1s91_101V6.1, Pp1s110_108V6.1, Pp1s51_16V6.1, Pp1s275_99V6.2, Pp1s13_15V6.1, Pp1s209_120V6.1, Pp1s283_9V6.1, Pp1s43_223V6.1,
Pp1s59_135V6.1, Pp1s75_229V6.2, Pp1s355_56V6.2, Pp1s430_30V6.1, Pp1s68_245V6.1, Pp1s23_97V6.1, Pp1s21_308V6.1, Pp1s167_15V6.1, Pp1s38_36V6.1, Pp1s95_34V6.1, Pp1s192_73V6.1, Pp1s233_64V6.1, Pp1s105_190V6.1, Pp1s10_197V6.1, Pp1s108_117V6.1, Pp1s25_114V6.2, Pp1s88_55V6.1, Pp1s174_91V6.1, Pp1s59_275V6.1, Pp1s115_171V6.2, Pp1s13_182V6.1, Pp1s372_54V6.1, Pp1s129_157V6.3, Pp1s133_43V6.1, Pp1s324_44V6.2,
Pp1s100_238V6.1, Pp1s54_101V6.1, Pp1s15_294V6.1, Pp1s196_69V6.1, Pp1s62_14V6.1, Pp1s97_257V6.1, Pp1s123_77V6.1, Pp1s337_28V6.1, Pp1s152_43V6.1, Pp1s52_243V6.4, Pp1s23_340V6.1, Pp1s80_141V6.1, Pp1s183_63V6.1, Pp1s68_185V6.1, Pp1s89_215V6.1, Pp1s34_249V6.1, Pp1s212_111V6.1, Pp1s36_96V6.1, Pp1s58_98V6.1, Pp1s187_53V6.1, Pp1s87_175V6.4, Pp1s199_158V6.1, Pp1s60_252V6.1, Pp1s71_324V6.1, Pp1s141_38V6.1,
Pp1s423_4V6.1, Pp1s33_84V6.1, Pp1s54_268V6.1, Pp1s112_67V6.1, Pp1s36_317V6.2, Pp1s25_350V6.1, Pp1s116_5V6.1, Pp1s405_30V6.1, Pp1s181_57V6.1, Pp1s106_169V6.1, Pp1s324_44V6.1, Pp1s245_70V6.1, Pp1s523_16V6.2, Pp1s480_2V6.1, Pp1s39_315V6.1, Pp1s27_218V6.1, Pp1s72_296V6.1, Pp1s390_19V6.1, Pp1s61_193V6.1, Pp1s44_284V6.2, Pp1s179_34V6.1, Pp1s130_152V6.1, Pp1s31_169V6.1, Pp1s140_26V6.1, Pp1s47_78V6.2,
Pp1s270_28V6.1, Pp1s194_26V6.1, Pp1s10_47V6.1, Pp1s1_350V6.2, Pp1s251_44V6.1, Pp1s85_91V6.2, Pp1s34_90V6.2, Pp1s47_190V6.1, Pp1s160_34V6.1, Pp1s382_4V6.1, Pp1s39_315V6.2, Pp1s35_249V6.1, Pp1s123_157V6.1, Pp1s51_66V6.1, Pp1s48_45V6.1, Pp1s383_7V6.1, Pp1s180_143V6.1, Pp1s19_311V6.3, Pp1s223_43V6.2, Pp1s25_337V6.1, Pp1s161_16V6.1, Pp1s152_137V6.1, Pp1s45_25V6.2, Pp1s149_6V6.1, Pp1s407_1V6.1,
Pp1s373_38V6.1, Pp1s101_159V6.1, Pp1s208_169V6.2, Pp1s117_73V6.1, Pp1s347_22V6.2, Pp1s51_47V6.3, Pp1s21_410V6.1, Pp1s22_325V6.1, Pp1s42_19V6.5, Pp1s142_117V6.1, Pp1s55_203V6.2, Pp1s1_793V6.1, Pp1s403_21V6.2, Pp1s111_143V6.2, Pp1s136_120V6.1, Pp1s55_58V6.1, Pp1s181_60V6.1, Pp1s177_18V6.1, Pp1s137_263V6.1, Pp1s14_277V6.1, Pp1s268_67V6.1, Pp1s199_148V6.1, Pp1s4_138V6.3, Pp1s68_143V6.1, Pp1s53_245V6.1,
Pp1s248_38V6.2, Pp1s10_72V6.2, Pp1s218_56V6.1, Pp1s101_103V6.1, Pp1s64_15V6.1, Pp1s314_65V6.1, Pp1s171_137V6.1, Pp1s38_128V6.1, Pp1s142_33V6.2, Pp1s347_22V6.1, Pp1s47_292V6.1, Pp1s65_154V6.1, Pp1s36_33V6.1, Pp1s115_194V6.2, Pp1s122_10V6.1, Pp1s69_190V6.1, Pp1s75_229V6.1, Pp1s172_54V6.1, Pp1s329_24V6.1, Pp1s139_27V6.1, Pp1s61_45V6.1, Pp1s132_191V6.1, Pp1s137_263V6.2, Pp1s38_299V6.1, Pp1s185_118V6.2,
Pp1s39_118V6.1, Pp1s165_121V6.1, Pp1s358_17V6.2, Pp1s4_484V6.1, Pp1s300_8V6.1, Pp1s131_25V6.1, Pp1s8_270V6.1, Pp1s68_274V6.1, Pp1s167_136V6.1, Pp1s29_189V6.3, Pp1s73_217V6.3, Pp1s66_223V6.1, Pp1s20_254V6.1, Pp1s92_48V6.1, Pp1s237_52V6.2, Pp1s161_106V6.1, Pp1s121_96V6.1, Pp1s275_36V6.2, Pp1s224_68V6.1, Pp1s53_221V6.1, Pp1s340_19V6.1, Pp1s371_9V6.1, Pp1s480_6V6.1, Pp1s53_206V6.2, Pp1s153_106V6.3,
Pp1s50_6V6.2, Pp1s225_89V6.1, Pp1s166_53V6.1, Pp1s204_97V6.1, Pp1s195_11V6.2, Pp1s59_321V6.1, Pp1s130_231V6.1, Pp1s5_439V6.2, Pp1s488_7V6.2, Pp1s444_20V6.1, Pp1s257_33V6.1, Pp1s147_151V6.2, Pp1s60_138V6.1, Pp1s7_417V6.2, Pp1s37_298V6.1, Pp1s39_256V6.1, Pp1s24_26V6.1, Pp1s88_24V6.1, Pp1s120_99V6.1, Pp1s93_148V6.1, Pp1s188_78V6.1, Pp1s358_21V6.1, Pp1s36_294V6.1, Pp1s68_211V6.1, Pp1s80_180V6.1,
Pp1s73_151V6.1, Pp1s260_51V6.1, Pp1s49_29V6.1, Pp1s73_35V6.1, Pp1s268_31V6.1, Pp1s210_85V6.1, Pp1s162_65V6.1, Pp1s10_119V6.1, Pp1s41_230V6.1, Pp1s59_63V6.1, Pp1s312_29V6.1, Pp1s141_10V6.1, Pp1s312_74V6.1, Pp1s268_31V6.2, Pp1s20_191V6.2, Pp1s116_74V6.2, Pp1s248_38V6.1, Pp1s412_30V6.1, Pp1s20_130V6.2, Pp1s96_236V6.3, Pp1s23_181V6.1, Pp1s17_256V6.2, Pp1s90_53V6.2, Pp1s355_64V6.1, Pp1s99_188V6.2,
Pp1s55_133V6.1, Pp1s74_172V6.1, Pp1s72_188V6.2, Pp1s49_90V6.1, Pp1s51_52V6.1, Pp1s31_364V6.1, Pp1s29_220V6.1, Pp1s184_62V6.1, Pp1s41_200V6.1, Pp1s242_77V6.1, Pp1s61_265V6.4, Pp1s28_164V6.1, Pp1s13_100V6.1, Pp1s3_519V6.1, Pp1s68_228V6.2, Pp1s34_185V6.2, Pp1s8_315V6.1, Pp1s10_181V6.1, Pp1s54_72V6.2, Pp1s89_20V6.1, Pp1s36_58V6.1, Pp1s122_101V6.1, Pp1s188_94V6.1, Pp1s14_154V6.2, Pp1s276_43V6.1,
Pp1s70_58V6.1, Pp1s94_101V6.1, Pp1s271_23V6.1, Pp1s124_112V6.1, Pp1s92_58V6.1, Pp1s107_186V6.1, Pp1s213_48V6.1, Pp1s194_12V6.1, Pp1s129_185V6.1, Pp1s21_190V6.1, Pp1s21_417V6.1, Pp1s28_232V6.1, Pp1s14_179V6.1, Pp1s173_49V6.1, Pp1s201_92V6.1, Pp1s137_134V6.1, Pp1s271_29V6.2, Pp1s203_98V6.1, Pp1s469_15V6.1, Pp1s16_245V6.2, Pp1s12_286V6.1, Pp1s276_97V6.4, Pp1s69_201V6.1, Pp1s14_293V6.2, Pp1s291_36V6.1,
Pp1s39_221V6.1, Pp1s5_381V6.1, Pp1s77_317V6.3, Pp1s9_276V6.1, Pp1s363_41V6.1, Pp1s117_204V6.1, Pp1s54_236V6.1, Pp1s185_41V6.1, Pp1s333_22V6.1, Pp1s162_61V6.1, Pp1s149_279V6.1, Pp1s209_108V6.1, Pp1s16_36V6.1, Pp1s59_281V6.1, Pp1s123_140V6.1, Pp1s422_9V6.2, Pp1s65_251V6.1, Pp1s338_30V6.1, Pp1s90_243V6.1, Pp1s5_284V6.1, Pp1s22_153V6.1, Pp1s38_402V6.2, Pp1s93_182V6.1, Pp1s22_270V6.1, Pp1s101_182V6.1,
Pp1s126_26V6.4, Pp1s70_151V6.1, Pp1s145_44V6.1, Pp1s112_37V6.1, Pp1s79_131V6.1, Pp1s171_111V6.2, Pp1s57_35V6.2, Pp1s88_32V6.1, Pp1s41_249V6.1, Pp1s33_364V6.1, Pp1s237_60V6.2, Pp1s363_26V6.1, Pp1s23_25V6.1, Pp1s25_296V6.1, Pp1s88_128V6.1, Pp1s71_2V6.1, Pp1s144_14V6.1, Pp1s294_72V6.1, Pp1s341_69V6.1, Pp1s92_112V6.1, Pp1s54_11V6.2, Pp1s147_63V6.2, Pp1s201_87V6.1, Pp1s25_296V6.3, Pp1s74_56V6.1,
Pp1s59_79V6.1, Pp1s61_270V6.1, Pp1s189_19V6.1, Pp1s7_58V6.1, Pp1s105_166V6.1, Pp1s196_17V6.1, Pp1s90_240V6.1, Pp1s319_47V6.1, Pp1s269_1V6.1, Pp1s296_28V6.3, Pp1s134_60V6.1, Pp1s31_65V6.1, Pp1s57_76V6.1, Pp1s17_271V6.1, Pp1s18_304V6.1, Pp1s324_16V6.1, Pp1s51_166V6.2, Pp1s24_167V6.1, Pp1s344_11V6.1, Pp1s271_10V6.1, Pp1s218_22V6.3, Pp1s130_167V6.1, Pp1s134_55V6.1, Pp1s439_15V6.1, Pp1s7_315V6.1,
Pp1s224_127V6.1, Pp1s194_22V6.2, Pp1s432_2V6.1, Pp1s213_101V6.1, Pp1s328_5V6.1, Pp1s89_217V6.1, Pp1s42_233V6.1, Pp1s16_327V6.1, Pp1s276_12V6.1, Pp1s24_84V6.1, Pp1s301_15V6.1, Pp1s77_317V6.2, Pp1s41_53V6.1, Pp1s35_216V6.1, Pp1s203_103V6.1, Pp1s238_77V6.1, Pp1s279_29V6.1, Pp1s166_19V6.1, Pp1s279_42V6.1, Pp1s325_14V6.1, Pp1s389_17V6.1, Pp1s341_95V6.1, Pp1s88_92V6.2, Pp1s25_109V6.1, Pp1s58_75V6.1,
Pp1s136_86V6.1, Pp1s115_194V6.1, Pp1s279_16V6.1, Pp1s6_228V6.1, Pp1s15_91V6.1, Pp1s24_148V6.1, Pp1s249_53V6.1, Pp1s142_145V6.2, Pp1s215_43V6.1, Pp1s91_58V6.1, Pp1s118_92V6.1, Pp1s70_253V6.1, Pp1s167_136V6.2, Pp1s32_338V6.1, Pp1s291_47V6.1, Pp1s274_78V6.1, Pp1s24_173V6.1, Pp1s226_46V6.1, Pp1s14_154V6.1, Pp1s98_191V6.1, Pp1s30_242V6.2, Pp1s457_21V6.1, Pp1s103_81V6.2, Pp1s65_150V6.1, Pp1s77_172V6.1,
Pp1s96_127V6.2, Pp1s333_57V6.2, Pp1s241_77V6.3, Pp1s14_283V6.1, Pp1s212_1V6.1, Pp1s21_134V6.1, Pp1s296_6V6.1, Pp1s287_65V6.1, Pp1s35_260V6.1, Pp1s283_26V6.1, Pp1s373_39V6.1, Pp1s31_129V6.1, Pp1s245_77V6.2, Pp1s408_31V6.2, Pp1s99_189V6.1, Pp1s19_186V6.1, Pp1s403_50V6.1, Pp1s314_34V6.2, Pp1s58_197V6.2, Pp1s225_87V6.2, Pp1s78_71V6.1, Pp1s52_66V6.2, Pp1s270_13V6.1, Pp1s4_452V6.1, Pp1s169_73V6.2,
Pp1s49_102V6.1, Pp1s52_170V6.1, Pp1s41_70V6.1, Pp1s147_87V6.1, Pp1s3_596V6.1, Pp1s95_118V6.1, Pp1s217_20V6.2, Pp1s149_177V6.1, Pp1s49_273V6.4, Pp1s83_179V6.1, Pp1s58_115V6.1, Pp1s47_210V6.1, Pp1s114_168V6.1, Pp1s108_177V6.1, Pp1s107_27V6.1, Pp1s93_122V6.1, Pp1s80_95V6.1, Pp1s490_1V6.1, Pp1s206_26V6.1, Pp1s44_154V6.1, Pp1s300_84V6.1, Pp1s74_155V6.1, Pp1s6_165V6.1, Pp1s11_386V6.1, Pp1s25_157V6.1,
Pp1s311_71V6.2, Pp1s5_220V6.1, Pp1s230_73V6.2, Pp1s104_110V6.1, Pp1s78_28V6.1, Pp1s408_25V6.2, Pp1s184_59V6.2, Pp1s323_51V6.2, Pp1s21_417V6.2, Pp1s199_68V6.2, Pp1s101_95V6.1, Pp1s270_38V6.1, Pp1s16_319V6.1, Pp1s405_6V6.1, Pp1s207_127V6.1, Pp1s375_22V6.1, Pp1s153_43V6.1, Pp1s48_122V6.1, Pp1s209_70V6.1, Pp1s72_221V6.1, Pp1s258_47V6.1, Pp1s60_224V6.1, Pp1s67_86V6.1, Pp1s155_107V6.1, Pp1s3_299V6.1,
Pp1s144_19V6.1, Pp1s122_109V6.1, Pp1s36_257V6.1, Pp1s212_40V6.1, Pp1s127_24V6.1, Pp1s157_58V6.1, Pp1s47_94V6.2, Pp1s281_111V6.1, Pp1s66_140V6.1, Pp1s184_44V6.2, Pp1s53_136V6.1, Pp1s73_57V6.1, Pp1s100_87V6.1, Pp1s29_139V6.1, Pp1s43_126V6.1, Pp1s29_277V6.1, Pp1s137_212V6.1, Pp1s197_62V6.1, Pp1s248_99V6.1, Pp1s15_464V6.1, Pp1s314_5V6.1, Pp1s184_72V6.1, Pp1s47_153V6.1, Pp1s240_43V6.3, Pp1s505_21V6.1,
Pp1s53_217V6.1, Pp1s9_169V6.1, Pp1s2909_1V6.1, Pp1s184_9V6.1, Pp1s104_10V6.1, Pp1s7_198V6.1, Pp1s295_66V6.1, Pp1s171_63V6.1, Pp1s124_67V6.2, Pp1s143_4V6.2, Pp1s47_178V6.1, Pp1s83_164V6.1, Pp1s145_132V6.1, Pp1s42_228V6.1, Pp1s68_89V6.1, Pp1s43_49V6.2, Pp1s65_1V6.1, Pp1s177_55V6.1, Pp1s9_407V6.2, Pp1s36_194V6.1, Pp1s13_405V6.1, Pp1s188_39V6.1, Pp1s392_44V6.1, Pp1s86_224V6.1, Pp1s85_36V6.1,
Pp1s260_3V6.1, Pp1s138_35V6.2, Pp1s236_33V6.1, Pp1s10_248V6.3, Pp1s74_45V6.1, Pp1s177_8V6.1, Pp1s72_271V6.1, Pp1s91_249V6.1, Pp1s91_100V6.1, Pp1s365_37V6.1, Pp1s126_27V6.1, Pp1s79_86V6.1, Pp1s28_407V6.1, Pp1s116_7V6.1, Pp1s103_117V6.2, Pp1s231_41V6.2, Pp1s19_204V6.1, Pp1s431_8V6.1, Pp1s74_138V6.1, Pp1s213_46V6.1, Pp1s312_59V6.1, Pp1s21_27V6.1, Pp1s72_198V6.1, Pp1s149_177V6.4, Pp1s302_35V6.6,
Pp1s14_257V6.1, Pp1s7_412V6.1, Pp1s173_64V6.1, Pp1s33_376V6.1, Pp1s66_141V6.3, Pp1s378_29V6.1, Pp1s170_75V6.2, Pp1s8_54V6.1, Pp1s162_117V6.2, Pp1s371_37V6.1, Pp1s448_20V6.3, Pp1s7_345V6.1, Pp1s14_179V6.2, Pp1s128_2V6.1, Pp1s352_14V6.1, Pp1s229_66V6.1, Pp1s13_99V6.1, Pp1s30_196V6.1, Pp1s60_3V6.1, Pp1s198_122V6.1, Pp1s99_189V6.2, Pp1s61_265V6.1, Pp1s129_157V6.1, Pp1s309_61V6.3, Pp1s219_12V6.1,
Pp1s159_34V6.2, Pp1s57_246V6.1, Pp1s64_54V6.1, Pp1s69_164V6.2, Pp1s29_316V6.1, Pp1s55_110V6.1, Pp1s164_92V6.2, Pp1s171_81V6.2, Pp1s101_73V6.1, Pp1s14_109V6.1, Pp1s49_181V6.2, Pp1s166_50V6.1, Pp1s46_257V6.1, Pp1s140_138V6.2, Pp1s68_235V6.1, Pp1s4_215V6.1, Pp1s54_278V6.1, Pp1s14_157V6.1, Pp1s173_41V6.1, Pp1s310_67V6.1, Pp1s129_198V6.1, Pp1s36_3V6.1, Pp1s121_149V6.1, Pp1s87_155V6.1, Pp1s199_68V6.3
